A KEGG organism pathway
Organism: Blastochloris tepida (Prokaryotes > Bacteria > Alphaproteobacteria > Blastochloris)
Derived from the reference map by orthology, which does not show that the pathway is active here.

Reaction sequence 1 (genes listed for only part of it):
1. GTP => 2,5-Diamino-6-(5-phospho-D-ribosylamino)pyrimidin-4(3H)-one. GTP + 4 H2O <=> Formate + 2,5-Diamino-6-(5-phospho-D-ribosylamino)pyrimidin-4(3H)-one + 2 Orthophosphate (R00425, EC 3.5.4.25). Catalysed by GTP cyclohydrolase II: ribA (BLTE_01310); 3,4-dihydroxy 2-butanone 4-phosphate synthase / GTP cyclohydrolase II: ribB (BLTE_24470).
2. 2,5-Diamino-6-(5-phospho-D-ribosylamino)pyrimidin-4(3H)-one => 5-Amino-6-(5'-phosphoribosylamino)uracil. 2,5-Diamino-6-(5-phospho-D-ribosylamino)pyrimidin-4(3H)-one + H2O <=> 5-Amino-6-(5'-phosphoribosylamino)uracil + Ammonia (R03459, EC 3.5.4.26). Catalysed by diaminohydroxyphosphoribosylaminopyrimidine deaminase / 5-amino-6-(5-phosphoribosylamino)uracil reductase: ribD (BLTE_21220).
3. 5-Amino-6-(5'-phosphoribosylamino)uracil => 5-Amino-6-(5'-phospho-D-ribitylamino)uracil. 5-Amino-6-(5'-phospho-D-ribitylamino)uracil + NADP+ <=> 5-Amino-6-(5'-phosphoribosylamino)uracil + NADPH + H+ (R03458, EC 1.1.1.193). Catalysed by diaminohydroxyphosphoribosylaminopyrimidine deaminase / 5-amino-6-(5-phosphoribosylamino)uracil reductase: ribD.
4. 5-Amino-6-(5'-phospho-D-ribitylamino)uracil => 5-Amino-6-(1-D-ribitylamino)uracil. Reaction R07280. No gene is listed for this step.
5. New starting compound: D-Ribulose 5-phosphate => L-3,4-Dihydroxybutan-2-one 4-phosphate. D-Ribulose 5-phosphate <=> L-3,4-Dihydroxybutan-2-one 4-phosphate + Formate (R07281, EC 4.1.99.12). Catalysed by 3,4-dihydroxy 2-butanone 4-phosphate synthase / GTP cyclohydrolase II: ribB.
6. 5-Amino-6-(1-D-ribitylamino)uracil + L-3,4-Dihydroxybutan-2-one 4-phosphate => 6,7-Dimethyl-8-(D-ribityl)lumazine. 5-Amino-6-(1-D-ribitylamino)uracil + L-3,4-Dihydroxybutan-2-one 4-phosphate <=> 6,7-Dimethyl-8-(D-ribityl)lumazine + 2 H2O + Orthophosphate (R04457, EC 2.5.1.78). Catalysed by 6,7-dimethyl-8-ribityllumazine synthase: ribH1 (BLTE_21240).
7. 6,7-Dimethyl-8-(D-ribityl)lumazine => Riboflavin. 2 6,7-Dimethyl-8-(D-ribityl)lumazine <=> Riboflavin + 5-Amino-6-(1-D-ribitylamino)uracil (R00066, EC 2.5.1.9). Catalysed by riboflavin synthase: ribE (BLTE_21230).
8. Riboflavin => FMN. ATP + Riboflavin <=> ADP + FMN (R00549, EC 2.7.1.26). Catalysed by riboflavin kinase / FMN adenylyltransferase: ribF (BLTE_01600).
9. FMN => FAD. ATP + FMN <=> Diphosphate + FAD (R00161, EC 2.7.7.2). Catalysed by riboflavin kinase / FMN adenylyltransferase: ribF.

Further reactions:
* Reduced FMN => Dimethylbenzimidazole. Reduced FMN + Oxygen <=> Dimethylbenzimidazole + D-Erythrose 4-phosphate + H2O (R09083, EC 1.13.11.79). Catalysed by 5,6-dimethylbenzimidazole synthase: BLTE_26230.
* Dimethylallyl phosphate + Reduced FMN => Prenylated FMNH2. Dimethylallyl phosphate + Reduced FMN <=> Prenylated FMNH2 + Orthophosphate (R11225, EC 2.5.1.129). Catalysed by flavin prenyltransferase: ubiX (BLTE_22760).
* Prenol => Dimethylallyl phosphate. Prenol + ATP <=> Dimethylallyl phosphate + ADP (R12897, EC 2.7.1.-). Catalysed by hydroxyethylthiazole kinase: thiM (BLTE_32060).

The pathway described above: Riboflavin metabolism - Blastochloris tepida
KEGG pathway blag00740
Class: Metabolism > Metabolism of cofactors and vitamins
